MapMan bin: Protein modification > glycosylation > C-linked glycosylation > C-glucosyltransferase (CGT)
Species: Setaria italica
Database: MapMan bin assignment (PLAZA 5.0)
Identifier: 18.1.3.1
Parent bin: Protein modification > glycosylation > C-linked glycosylation

Genes assigned to this bin (3):
- Seita.4G127200
- Seita.4G127300
- Seita.4G127100
